UMP biosynthesis via salvage pathway in Pseudovibrio exalbescens

Class: Pyrimidine metabolism. Proteins placed by automatic annotation (unreviewed entries).

Sub-pathway: UMP from uracil
Step 1 of 1: uracil phosphoribosyltransferase (EC 2.4.2.9). Genes: upp (A3843_07215, A0A1U7JIY9)
  UMP + diphosphate = 5-phospho-alpha-D-ribose 1-diphosphate + uracil [RHEA:13017]
